Proteasomal Pup-dependent pathway in Dietzia timorensis

Class: Protein degradation. Proteins placed by automatic annotation (unreviewed entries).

Other members. Genes: BJL86_1631 (A0A173LLL3), pafA (BJL86_1630, A0A173LM88)
